Pathway: Benzoate degradation - Halomonas beimenensis
KEGG pathway hbe00362
Organism: Halomonas beimenensis (Prokaryotes > Bacteria > other Gammaproteobacteria > Halomonas)
Derived from the reference map by orthology, which does not show that the pathway is active here.
Class: Metabolism > Xenobiotics biodegradation and metabolism

Catechol ortho-cleavage, catechol => 3-oxoadipate (module M00568, complete in this genome)
(1) Catechol => cis,cis-Muconate. Catechol + Oxygen <=> cis,cis-Muconate (R00817, EC 1.13.11.1). Catalysed by catechol 1,2-dioxygenase: catA1 (BEI_0571), catA2 (BEI_1515), catA3 (BEI_1522).
(2) cis,cis-Muconate <=> (S)-5-Oxo-2,5-dihydrofuran-2-acetate (R06989, EC 5.5.1.1). Catalysed by muconate cycloisomerase: catB1 (BEI_0569), catB2 (BEI_1513).
(3) (S)-5-Oxo-2,5-dihydrofuran-2-acetate <=> 2-Oxo-2,3-dihydrofuran-5-acetate (R06990, EC 5.3.3.4). Catalysed by muconolactone D-isomerase: catC1 (BEI_0570), catC2 (BEI_1514).
(4) 2-Oxo-2,3-dihydrofuran-5-acetate => 3-Oxoadipate. 2-Oxo-2,3-dihydrofuran-5-acetate + H2O <=> 3-Oxoadipate (R02991, EC 3.1.1.24). Catalysed by 3-oxoadipate enol-lactonase: pcaD (BEI_0585).

Further reactions
  Cyclohexane-1-carboxylate => trans-4-Hydroxycyclohexanecarboxylate. Cyclohexane-1-carboxylate + 2 Reduced ferredoxin + Oxygen + 2 H+ <=> trans-4-Hydroxycyclohexanecarboxylate + 2 Oxidized ferredoxin + H2O (R13327, EC 1.14.15.40). Catalysed by 3-phenylpropionate/trans-cinnamate dioxygenase ferredoxin reductase component: hcaD (BEI_0073).
  2-Hydroxy-2,4-pentadienoate => 4-Hydroxy-2-oxopentanoate. 2-Hydroxy-2,4-pentadienoate + H2O <=> 4-Hydroxy-2-oxopentanoate (R02601, EC 4.2.1.80). Catalysed by 2-keto-4-pentenoate hydratase: BEI_3014.
  2-Hydroxymuconate <=> gamma-Oxalocrotonate (R03966, EC 5.3.2.6). Catalysed by 4-oxalocrotonate tautomerase: BEI_1150.
  Benzene-1,2,4-triol => 3-Hydroxy-cis,cis-muconate. Benzene-1,2,4-triol + Oxygen <=> 3-Hydroxy-cis,cis-muconate (R04061, EC 1.13.11.37). Catalysed by hydroxyquinol 1,2-dioxygenase: chqB (BEI_0308).
  2-Maleylacetate => 3-Oxoadipate. 3-Oxoadipate + NAD+ <=> 2-Maleylacetate + NADH + H+ (R02988, EC 1.3.1.32). Catalysed by maleylacetate reductase: BEI_0305.
  3-Oxoadipyl-CoA => Succinyl-CoA + Acetyl-CoA. Succinyl-CoA + Acetyl-CoA <=> CoA + 3-Oxoadipyl-CoA (R00829, EC 2.3.1.16, 2.3.1.174). Catalysed by acetyl-CoA acyltransferase: fadA (BEI_0924), BEI_2299; 3-oxoadipyl-CoA thiolase: BEI_0586.
  3-Oxoadipate => Succinyl-CoA. 3-Oxoadipate + Acetyl-CoA <=> Acetoacetate + Succinyl-CoA (R13360, EC 2.3.1.318). Catalysed by 3-oxoadipate:acetyl-CoA acetyltransferase: BEI_0584.
  2-Maleylacetate => 3-Oxoadipate. 3-Oxoadipate + NADP+ <=> 2-Maleylacetate + NADPH + H+ (R02989, EC 1.3.1.32). Catalysed by maleylacetate reductase: BEI_0305.
  2-Carboxy-2,5-dihydro-5-oxofuran-2-acetate <=> 2-Oxo-2,3-dihydrofuran-5-acetate. 2-Carboxy-2,5-dihydro-5-oxofuran-2-acetate <=> 2-Oxo-2,3-dihydrofuran-5-acetate + CO2 (R03470, EC 4.1.1.44). Catalysed by 4-carboxymuconolactone decarboxylase: pcaC (BEI_0467).
  3-Hydroxypimeloyl-CoA => 3-Oxopimeloyl-CoA. 3-Hydroxypimeloyl-CoA + NAD+ <=> 3-Oxopimeloyl-CoA + NADH + H+ (R05305, EC 1.1.1.35). Catalysed by 3-hydroxyacyl-CoA dehydrogenase / enoyl-CoA hydratase / 3-hydroxybutyryl-CoA epimerase / enoyl-CoA isomerase: fadB (BEI_0923).
  3-Oxopimeloyl-CoA => Glutaryl-CoA. 3-Oxopimeloyl-CoA + CoA <=> Glutaryl-CoA + Acetyl-CoA (R05586, EC 2.3.1.16). Catalysed by acetyl-CoA acyltransferase: fadA, BEI_2299.
  Glutaryl-CoA => Crotonoyl-CoA. Glutaryl-CoA + Electron-transferring flavoprotein <=> Crotonoyl-CoA + Reduced electron-transferring flavoprotein + CO2 (R02488, EC 1.3.8.6). Catalysed by glutaryl-CoA dehydrogenase: BEI_2012.
  Crotonoyl-CoA => (S)-3-Hydroxybutanoyl-CoA. (S)-3-Hydroxybutanoyl-CoA <=> Crotonoyl-CoA + H2O (R03026, EC 4.2.1.17). Catalysed by 3-hydroxyacyl-CoA dehydrogenase / enoyl-CoA hydratase / 3-hydroxybutyryl-CoA epimerase / enoyl-CoA isomerase: fadB.
  (S)-3-Hydroxybutanoyl-CoA => Acetoacetyl-CoA. (S)-3-Hydroxybutanoyl-CoA + NADP+ <=> Acetoacetyl-CoA + NADPH + H+ (R01976, EC 1.1.1.157). Catalysed by 3-hydroxybutyryl-CoA dehydrogenase: paaH (BEI_2551).
  Acetoacetyl-CoA => Acetyl-CoA. 2 Acetyl-CoA <=> CoA + Acetoacetyl-CoA (R00238, EC 2.3.1.16, 2.3.1.9). Catalysed by acetyl-CoA C-acetyltransferase: BEI_0190, BEI_2253, BEI_2281; acetyl-CoA acyltransferase: fadA, BEI_2299.
  Glutaconyl-1-CoA => Crotonoyl-CoA. Glutaconyl-1-CoA <=> Crotonoyl-CoA + CO2 (R03028, EC 1.3.8.6, 7.2.4.5). Catalysed by carboxybiotin decarboxylase: oadB (BEI_3145).
  Benzoate => (1R,6S)-1,6-Dihydroxycyclohexa-2,4-diene-1-carboxylate. Benzoate + NADH + H+ + Oxygen <=> (1R,6S)-1,6-Dihydroxycyclohexa-2,4-diene-1-carboxylate + NAD+ (R05621, EC 1.14.12.10). Catalysed by benzoate/toluate 1,2-dioxygenase subunit alpha: BEI_1516, BEI_1523; benzoate/toluate 1,2-dioxygenase subunit beta: BEI_1517, BEI_1524; benzoate/toluate 1,2-dioxygenase reductase component: BEI_1518.
  (1R,6S)-1,6-Dihydroxycyclohexa-2,4-diene-1-carboxylate => Catechol. (1R,6S)-1,6-Dihydroxycyclohexa-2,4-diene-1-carboxylate + NAD+ <=> Catechol + NADH + CO2 + H+ (R00813, EC 1.3.1.25). Catalysed by dihydroxycyclohexadiene carboxylate dehydrogenase: BEI_1519.
  Benzoate => (1R,6S)-1,6-Dihydroxycyclohexa-2,4-diene-1-carboxylate. Benzoate + NADPH + H+ + Oxygen <=> (1R,6S)-1,6-Dihydroxycyclohexa-2,4-diene-1-carboxylate + NADP+ (R05622, EC 1.14.12.10). Catalysed by benzoate/toluate 1,2-dioxygenase subunit alpha: BEI_1516, BEI_1523; benzoate/toluate 1,2-dioxygenase subunit beta: BEI_1517, BEI_1524; benzoate/toluate 1,2-dioxygenase reductase component: BEI_1518.

Modules complete in this genome
  Benzoate degradation, benzoate => catechol / methylbenzoate => methylcatechol (M00551)
  Catechol ortho-cleavage, catechol => 3-oxoadipate (M00568)
